Organism: Wansuia hejianensis. Proteins placed by automatic annotation (unreviewed entries).

Sub-pathway: CoA from (R)-pantothenate
Step 1 of 5: pantothenate kinase (EC 2.7.1.33). Genes: coaX (H9Q79_01125, A0A7G9GDQ7)
  (R)-pantothenate + ATP = (R)-4'-phosphopantothenate + ADP + H(+) [RHEA:16373]
Step 4 of 5: pantetheine-phosphate adenylyltransferase (EC 2.7.7.3). Genes: coaD (H9Q79_04930, A0A7G9GFQ7), coaD (H9Q79_05300, A0A7G9GFX4)
  (R)-4'-phosphopantetheine + ATP + H(+) = 3'-dephospho-CoA + diphosphate [RHEA:19801]
Step 5 of 5: dephospho-CoA kinase (EC 2.7.1.24). Genes: coaE (H9Q79_02380, A0A7G9GEC8)
  3'-dephospho-CoA + ATP = ADP + CoA + H(+) [RHEA:18245]

Pathway: coenzyme A biosynthesis (cofactor biosynthesis) in Wansuia hejianensis.
